Organism: Populus trichocarpa
Source: MapMan bin assignment (PLAZA 5.0)

DNA wrapping (56):
LOC112323895, LOC112326641, LOC112326872, LOC127905186, LOC127905806, LOC18094306, LOC18095880, LOC18096107, LOC18096145, LOC18097281, LOC18097592, LOC18098681, LOC18098846, LOC18099206, LOC18099209, LOC18099399, LOC18099681, LOC18099970, LOC18100499, LOC18101340, LOC18101345, LOC18101346, LOC18101997, LOC18107499, LOC18109775,
LOC7454316, LOC7454400, LOC7455189, LOC7458004, LOC7458619, LOC7459008, LOC7461582, LOC7463471, LOC7466789, LOC7468455, LOC7469475, LOC7469786, LOC7471570, LOC7473316, LOC7477652, LOC7480176, LOC7480180, LOC7481741, LOC7488973, LOC7488974, LOC7490669, LOC7493256, LOC7494319, LOC7495534, LOC7495538,
LOC7495754, LOC7496045, Potri.001G212200, Potri.002G143850, Potri.008G030600, Potri.010G214000

DNA bridging (8):
LOC18099218, LOC18099660, LOC18101583, LOC7460433, LOC7474614, LOC7479991, LOC7480170, LOC7492435

DNA bending (13):
LOC18095228 LOC18103569 LOC18107070 LOC7462998 LOC7465590 LOC7467101 LOC7474442 LOC7480462 LOC7485626 LOC7488016 LOC7494705 LOC7496853 LOC7497834

Modulation (4):
LOC18103817, LOC7471874, LOC18105862, LOC18095375

MapMan bin: Chromatin organisation > chromatin structure
Identifier: 12.1
Parent bin: Chromatin organisation
Child terms with annotated genes: Chromatin organisation > chromatin structure > DNA wrapping (56); Chromatin organisation > chromatin structure > DNA bridging (8); Chromatin organisation > chromatin structure > DNA bending (13); Chromatin organisation > chromatin structure > structure modulation (4)
